L-valine biosynthesis in Pararhodobacter oceanensis

Class: Amino-acid biosynthesis. Proteins placed by automatic annotation (unreviewed entries).

Sub-pathway: L-valine from pyruvate
Step 1 of 4: acetolactate synthase (EC 2.2.1.6). Genes: DDE20_10660 (A0A2T8HTA5), DDE20_10665 (A0A2T8HTD1)
  2 pyruvate + H(+) = (2S)-2-acetolactate + CO2 [RHEA:25249]
Step 2 of 4: ketol-acid reductoisomerase (NADP(+)) (EC 1.1.1.86); ketol-acid reductoisomerase [NAD(P)(+)] (EC 1.1.1.383). Genes: ilvC (DDE20_03750, A0A2T8HYZ3)
  (2R)-2,3-dihydroxy-3-methylbutanoate + NADP(+) = (2S)-2-acetolactate + NADPH + H(+) [RHEA:22068]
  (2R,3R)-2,3-dihydroxy-3-methylpentanoate + NADP(+) = (S)-2-ethyl-2-hydroxy-3-oxobutanoate + NADPH + H(+) [RHEA:13493]
Step 3 of 4: dihydroxy-acid dehydratase (EC 4.2.1.9). Genes: ilvD (DDE20_03085, A0A2T8HYM7)
  (2R)-2,3-dihydroxy-3-methylbutanoate = 3-methyl-2-oxobutanoate + H2O [RHEA:24809]
  (2R,3R)-2,3-dihydroxy-3-methylpentanoate = (S)-3-methyl-2-oxopentanoate + H2O [RHEA:27694]
Step 4 of 4: branched-chain-amino-acid transaminase (EC 2.6.1.42). Genes: ilvE (DDE20_12665, A0A2T8HSJ8)
  L-leucine + 2-oxoglutarate = 4-methyl-2-oxopentanoate + L-glutamate [RHEA:18321]
  L-isoleucine + 2-oxoglutarate = (S)-3-methyl-2-oxopentanoate + L-glutamate [RHEA:24801]
  L-valine + 2-oxoglutarate = 3-methyl-2-oxobutanoate + L-glutamate [RHEA:24813]
